# mRNA surveillance pathway - Anopheles arabiensis
KEGG pathway aara03015
Organism: Anopheles arabiensis (Eukaryotes > Animals > Insects > Diptera)
Genes are placed on KEGG's reference pathway by orthology. The organism may not use every step.
Class: Genetic Information Processing > Translation

## Interactions and regulation (reference wiring, genes placed by orthology)
Cbp80 binds Cbp20 and Upf1.
Cpsf5 binds Cpsf6.
cbc binds Pcf11.
The complex of Fip1 + Cpsf73 + CPSF2 + CPSF1 + Clp binds the complex of Wdr33 + Wdr82 + flw/Pp1-87B + Ssu72.
sbr binds Nxt1.
Sym binds the complex of CstF50 + 120895996 [CSTF2]/120900142 [CSTF2] + 120894251 [CSTF3]/120908363 [CSTF3].
Rbp6/msi/Hrb27C binds pAbp group (pAbp, 120905624 [PABPC], 120905843 [PABPC], 120905844 [PABPC], 120906251 [PABPC], 120906518 [PABPC], 120906519 [PABPC]).
eRF1 binds the complex of Upf1 + Upf2 + Upf3.
The complex of Upf1 + Upf2 + Upf3 binds eRF3.
eRF3 binds pAbp group.
120906388 [SMG1] binds mts group (mts, tws, wdb, 120905213 [PPP2R1], 120905230 [PPP2R1], 120897275 [PPP2R3], 120904263 [PPP2R3], 120903456 [PPP2R5]).
120906388 [SMG1] activates Upf1 by phosphorylation and binding.
mts group binds Smg5 and Smg6.
Smg5 binds Upf1.
Smg6 binds Upf1.
HBS1 binds pelo.

## Genes
Cbp80 (120893557): nuclear cap-binding protein subunit 1 [K12882]
Cbp20 (120895692): nuclear cap-binding protein subunit 2 [K12883]
Upf3 (120897886): regulator of nonsense transcripts 3A [K14328]
tsu (120895191): RNA-binding protein 8A [K12876]
mago (120903216): protein mago nashi [K12877]
btz (120900426): AT-rich interactive domain-containing protein 1B [K14323]
120893665: eukaryotic initiation factor 4A-III [K13025; EC 5.6.2.7]
Bin1 (120898897): histone deacetylase complex subunit SAP18 [K14324]
Pnn (120908795): pinin [K13114]
RnpS1 (120901622): RNA-binding protein with serine-rich domain 1 [K14325]
Ref1 (120893242): THO complex subunit 4 [K12881]
Dbp80 (120893260): DEAD-box helicase Dbp80 [K18655; EC 5.6.2.7]
Gle1 (120901823): nucleoporin Gle1 [K18723]
sbr (120894047): nuclear RNA export factor 1 [K14284]
Nxt1 (120903268): NTF2-related export protein [K14285]
Hel25E (120900567): ATP-dependent RNA helicase WM6 [K12812; EC 5.6.2.7]
Pym (120895899): partner of Y14 and mago [K14294]
120901747: LOW QUALITY PROTEIN: serine/arginine repetitive matrix protein 1-like [K13171]
mRNA-cap (120898157): mRNA-capping enzyme [K13917; EC 2.7.7.50, 3.6.1.74]
Rnmt (120894215): mRNA cap guanine-N7 methyltransferase [K00565; EC 2.1.1.56]
caz (120903935): RNA-binding protein cabeza isoform X1 [K13098]
120908750: TAR DNA-binding protein 43-like [K23600]
Pabp2 (120898488): polyadenylate-binding protein 2 [K14396]
Cpsf5 (120896890): cleavage and polyadenylation specificity factor subunit 5 [K14397]
Cpsf6 (120908481): cleavage and polyadenylation specificity factor subunit 6 isoform X1 [K14398]
hrg (120908578): poly(A) polymerase beta [K14376; EC 2.7.7.19]
cbc (120902290): protein CLP1 homolog [K14399; EC 2.7.1.78]
Pcf11 (120896369): uncharacterized protein LOC120896369 [K14400]
CPSF1 (120902938): cleavage and polyadenylation specificity factor subunit 1 [K14401]
CPSF2 (120908800): probable cleavage and polyadenylation specificity factor subunit 2 [K14402]
Cpsf73 (120896928): cleavage and polyadenylation specificity factor 73 [K14403; EC 3.1.27.-]
Clp (120895605): cleavage and polyadenylation specificity factor subunit 4 [K14404]
Fip1 (120901113): pre-mRNA 3'-end-processing factor FIP1 [K14405]
Wdr33 (120895031): pre-mRNA 3' end processing protein WDR33 [K15542]
Wdr82 (120903995): WD repeat-containing protein 82 [K14962]
flw (120898266): serine/threonine-protein phosphatase PP1-beta catalytic subunit isoform X1 [K06269; EC 3.1.3.16]
Pp1-87B (120903961): serine/threonine-protein phosphatase alpha-2 isoform isoform X1 [K06269; EC 3.1.3.16]
Ssu72 (120902497): RNA polymerase II subunit A C-terminal domain phosphatase SSU72 [K15544; EC 3.1.3.16]
CstF50 (120908667): cleavage stimulation factor subunit 1 [K14406]
120895996: cleavage stimulation factor subunit 2-like [K14407]
120900142: cleavage stimulation factor subunit 2 tau variant-like [K14407]
120894251: protein suppressor of forked-like [K14408]
120908363: protein suppressor of forked-like [K14408]
Sym (120905677): symplekin [K06100]
Rbp6 (120896128): RNA-binding protein Musashi homolog Rbp6 isoform X1 [K14411]
msi (120897754): RNA-binding protein Musashi homolog 1 isoform X1 [K14411]
Hrb27C (120897800): heterogeneous nuclear ribonucleoprotein 27C [K14411]
pAbp (120904616): polyadenylate-binding protein [K13126]
120905624: polyadenylate-binding protein 3-like [K13126]
120905843: polyadenylate-binding protein 3-like [K13126]
120905844: uncharacterized protein LOC120905844 [K13126]
120906251: uncharacterized protein LOC120906251 [K13126]
120906518: uncharacterized protein LOC120906518 [K13126]
120906519: uncharacterized protein LOC120906519 [K13126]
eRF1 (120900189): eukaryotic peptide chain release factor subunit 1 [K03265]
eRF3 (120905135): eukaryotic peptide chain release factor GTP-binding subunit ERF3A [K03267]
Upf1 (120896455): regulator of nonsense transcripts 1 homolog [K14326; EC 5.6.2.5, 5.6.2.3]
Upf2 (120906789): regulator of nonsense transcripts 2 [K14327]
120906388: serine/threonine-protein kinase Smg1-like [K08873; EC 2.7.11.1]
Smg5 (120904651): protein SMG5 [K11125]
Smg6 (120905905): telomerase-binding protein EST1A isoform X1 [K11124; EC 3.1.-.-]
mts (120899693): serine/threonine-protein phosphatase PP2A [K04382; EC 3.1.3.16]
120905213: serine/threonine-protein phosphatase PP2A 65 kDa regulatory subunit-like isoform X1 [K03456]
120905230: LOW QUALITY PROTEIN: serine/threonine-protein phosphatase PP2A 65 kDa regulatory subunit-like [K03456]
tws (120895024): protein phosphatase PP2A 55 kDa regulatory subunit isoform X1 [K04354]
120897275: uncharacterized protein LOC120897275 isoform X1 [K11583]
120904263: serine/threonine-protein phosphatase 2A regulatory subunit B'' subunit gamma-like [K11583]
wdb (120895319): serine/threonine-protein phosphatase 2A 56 kDa regulatory subunit epsilon isoform [K11584]
120903456: serine/threonine-protein phosphatase 2A 56 kDa regulatory subunit gamma isoform-like isoform X1 [K11584]
HBS1 (120897075): HBS1-like protein [K14416]
pelo (120902209): protein pelota [K06965]
